A KEGG organism pathway
Organism: Leptotrichia rugosa (Prokaryotes > Bacteria > Fusobacteriota > Leptotrichia)
Genes are placed on KEGG's reference pathway by orthology. The organism may not use every step.
Only part of this genome's gene assignments is listed here.

## Reactions
* Putrescine => Spermidine. S-Adenosylmethioninamine + Putrescine <=> 5'-Methylthioadenosine + Spermidine (R01920, EC 2.5.1.16). Catalysed by spermidine synthase: speE (AB8B22_03370).
* Cadaverine => Aminopropylcadaverine. S-Adenosylmethioninamine + Cadaverine <=> 5'-Methylthioadenosine + Aminopropylcadaverine (R08359, EC 2.5.1.16). Catalysed by spermidine synthase: speE.

This pathway is Glutathione metabolism - Leptotrichia rugosa.
KEGG pathway lrug00480
Class: Metabolism > Metabolism of other amino acids
